One subsystem of Fumigatus_GEM (panAsp-GEM), a genome-scale metabolic model of Aspergillus fumigatus: 9 reactions and 9 genes.
The model file names no subsystems; reactions are grouped by the subsystem or pathway that their identifiers have in BiGG, VMH, KEGG or MetaCyc, so a group may be only a fragment of its pathway.

1. GTP 3',8-cyclase [(8S)-3',8-cyclo-7,8-dihydroguanosine 5'-triphosphate-forming], EC 4.1.99.22
   S-adenosyl-L-methionine + GTP + FADH2 => (8S)-3',8-Cyclo-7,8-dihydroguanosine 5'-triphosphate + 5'-deoxyadenosine + L-methionine + FAD  (mitochondrion)
   Genes: AFUA_1G16380
   Rhea 49579; KEGG R09394

2. 7,8-dihydroneopterin-3'-triphosphate phosphohydrolase (alkaline optimum), EC 3.1.3.1
   7,8-dihydroneopterin 3'-triphosphate + 3 H2O => 7,8-dihydroneopterin + 3 phosphate  (cytoplasm)
   Genes: AFUA_6G08710 or AFUA_5G03860 or AFUA_2G03110
   KEGG R04620; MetaNetX MNXR95665

3. 6-(hydroxymethyl)-7,8-dihydropterin:4-aminobenzoate 2-amino-4-hydroxydihydropteridine-6-methenyltransferase, EC 2.5.1.15
   4-aminobenzoate + 2-amino-6-(hydroxymethyl)-7,8-dihydropteridin-4-ol => 7,8-dihydropteroate + H2O  (mitochondrion)
   Genes: AFUA_2G09840
   Rhea 30890; KEGG R03066

4. formamidopyrimidine nucleoside triphosphate amidohydrolase, EC 3.5.4.16
   Formamidopyrimidine nucleoside triphosphate + H2O => 2,5-Diaminopyrimidine nucleoside triphosphate + formate  (nucleus)
   Genes: AFUA_3G13710 or AFUA_5G03140
   KEGG R05046

5. formamidopyrimidine nucleoside triphosphate amidohydrolase, EC 3.5.4.16
   Formamidopyrimidine nucleoside triphosphate + H2O => 2,5-Diaminopyrimidine nucleoside triphosphate + formate  (cytoplasm)
   Genes: AFUA_3G13710 or AFUA_5G03140
   KEGG R05046

6. formamidopyrimidine nucleoside triphosphate amidohydrolase, EC 3.5.4.16
   Formamidopyrimidine nucleoside triphosphate + H2O => 2,5-Diaminopyrimidine nucleoside triphosphate + formate  (mitochondrion)
   Genes: AFUA_3G13710 or AFUA_5G03140
   KEGG R05046

7. 5,6,7,8-tetrahydrofolate:NADP+ oxidoreductase, EC 1.5.1.3
   folic acid + 2 NADPH => tetrahydrofolate + 2 NADP(+)  (mitochondrion)
   Genes: AFUA_3G06620 or AFUA_2G08890
   KEGG R00940

8. 5,6,7,8-tetrahydrofolate:NADP+ oxidoreductase, EC 1.5.1.3
   2 NADH + folic acid => 2 NAD(+) + tetrahydrofolate  (mitochondrion)
   Genes: AFUA_3G06620 or AFUA_2G08890
   KEGG R00940

9. dihydrofolate:NAD+ oxidoreductase, EC 1.5.1.3
   dihydrofolate + NAD(+) <=> folic acid + NADH  (mitochondrion)
   Genes: AFUA_3G06620 or AFUA_2G08890
   KEGG R02235; MetaNetX MNXR97399

Subsystem: Folate biosynthesis